Organism: Absidia repens. Proteins placed by automatic annotation (unreviewed entries).

Other members. Genes: BCR42DRAFT_390183 (A0A1X2INC4), BCR42DRAFT_408326 (A0A1X2IPP1), BCR42DRAFT_403922 (A0A1X2IVH4)

Pathway: iron-sulfur cluster biosynthesis (cofactor biosynthesis) in Absidia repens.
